A KEGG organism pathway
Organism: Methanocaldococcus bathoardescens (Prokaryotes > Archaea > Methanobacteriota > Methanocaldococcus)
Genes are placed on KEGG's reference pathway by orthology. The organism may not use every step.

Reaction sequence 1
(1) D-Glucose 1-phosphate => dTDP-glucose. dTTP + D-Glucose 1-phosphate <=> Diphosphate + dTDP-glucose (R02328, EC 2.7.7.24). Catalysed by glucose-1-phosphate thymidylyltransferase: JH146_0085; UDP-N-acetylglucosamine diphosphorylase / glucose-1-phosphate thymidylyltransferase / UDP-N-acetylgalactosamine diphosphorylase / glucosamine-1-phosphate N-acetyltransferase / galactosamine-1-phosphate N-acetyltransferase: JH146_0795.
(2) dTDP-glucose => dTDP-4-oxo-6-deoxy-D-glucose. dTDP-glucose <=> dTDP-4-oxo-6-deoxy-D-glucose + H2O (R06513, EC 4.2.1.46). Catalysed by dTDP-glucose 4,6-dehydratase: JH146_0084.
(3) dTDP-4-oxo-6-deoxy-D-glucose <=> dTDP-4-dehydro-beta-L-rhamnose (R06514, EC 5.1.3.13). Catalysed by dTDP-4-dehydrorhamnose 3,5-epimerase: JH146_0086.
(4) dTDP-4-dehydro-beta-L-rhamnose => dTDP-L-rhamnose. dTDP-L-rhamnose + NADP+ <=> dTDP-4-dehydro-beta-L-rhamnose + NADPH + H+ (R02777, EC 1.1.1.133). Catalysed by dTDP-4-dehydrorhamnose reductase: JH146_0082.

Reaction sequence 2
(1) UDP-N-acetyl-alpha-D-glucosamine <=> UDP-N-acetyl-D-mannosamine (R00420, EC 5.1.3.14). Catalysed by UDP-N-acetylglucosamine 2-epimerase (non-hydrolysing): JH146_0357.
(2) UDP-N-acetyl-D-mannosamine => UDP-N-acetyl-D-mannosaminouronate. UDP-N-acetyl-D-mannosamine + 2 NAD+ + H2O <=> UDP-N-acetyl-D-mannosaminouronate + 2 NADH + 2 H+ (R03317, EC 1.1.1.336). Catalysed by UDP-N-acetyl-D-mannosaminuronic acid dehydrogenase: JH146_1340.

Reaction sequence 3 (genes listed for only part of it)
(1) Sedoheptulose 7-phosphate <=> D-glycero-beta-D-manno-Heptose 7-phosphate (R05645, EC 5.3.1.28). Catalysed by D-sedoheptulose 7-phosphate isomerase: JH146_0092.
(2) D-glycero-beta-D-manno-Heptose 7-phosphate => D-glycero-beta-D-manno-Heptose 1,7-bisphosphate. Reaction R05646. No gene is listed for this step.
(3) D-glycero-beta-D-manno-Heptose 1,7-bisphosphate => D-glycero-beta-D-manno-Heptose 1-phosphate. D-glycero-beta-D-manno-Heptose 1,7-bisphosphate + H2O <=> D-glycero-beta-D-manno-Heptose 1-phosphate + Orthophosphate (R05647, EC 3.1.3.82). Catalysed by D-glycero-D-manno-heptose 1,7-bisphosphate phosphatase: JH146_0088.
(4) D-glycero-beta-D-manno-Heptose 1-phosphate => ADP-D-glycero-beta-D-manno-heptose. ATP + D-glycero-beta-D-manno-Heptose 1-phosphate <=> Diphosphate + ADP-D-glycero-beta-D-manno-heptose (R05644, EC 2.7.7.70). Catalysed by D-glycero-beta-D-manno-heptose 1-phosphate adenylyltransferase: JH146_0090.
(5) ADP-D-glycero-beta-D-manno-heptose => ADP-L-glycero-beta-D-manno-heptose. Reaction R05176. No gene is listed for this step.

Reaction sequence 4 (genes listed for only part of it)
(1) Sedoheptulose 7-phosphate <=> D-glycero-alpha-D-manno-Heptose 7-phosphate (R09769, EC 5.3.1.28). Catalysed by D-sedoheptulose 7-phosphate isomerase: JH146_0092.
(2) D-glycero-alpha-D-manno-Heptose 7-phosphate => D-glycero-alpha-D-manno-Heptose 1,7-bisphosphate. Reaction R09770. No gene is listed for this step.
(3) D-glycero-alpha-D-manno-Heptose 1,7-bisphosphate => D-glycero-alpha-D-manno-Heptose 1-phosphate. D-glycero-alpha-D-manno-Heptose 1,7-bisphosphate + H2O <=> D-glycero-alpha-D-manno-Heptose 1-phosphate + Orthophosphate (R09771, EC 3.1.3.83). Catalysed by D-glycero-D-manno-heptose 1,7-bisphosphate phosphatase: JH146_0088.
(4) D-glycero-alpha-D-manno-Heptose 1-phosphate => GDP-D-glycero-alpha-D-manno-heptose. Reaction R09772. No gene is listed for this step.

Further reactions
* D-Mannose 1-phosphate <=> GDP-mannose. GTP + D-Mannose 1-phosphate <=> Diphosphate + GDP-mannose (R00885, EC 2.7.7.13). Catalysed by mannose-1-phosphate guanylyltransferase / mannose-6-phosphate isomerase: JH146_1462.
* D-Glucose 1-phosphate <=> UDP-glucose. UTP + D-Glucose 1-phosphate <=> Diphosphate + UDP-glucose (R00289, EC 2.7.7.9). Catalysed by UTP--glucose-1-phosphate uridylyltransferase: JH146_0093.
* N-Acetyl-alpha-D-glucosamine 1-phosphate => UDP-N-acetyl-alpha-D-glucosamine. UTP + N-Acetyl-alpha-D-glucosamine 1-phosphate <=> Diphosphate + UDP-N-acetyl-alpha-D-glucosamine (R00416, EC 2.7.7.23). Catalysed by UDP-N-acetylglucosamine diphosphorylase / glucose-1-phosphate thymidylyltransferase / UDP-N-acetylgalactosamine diphosphorylase / glucosamine-1-phosphate N-acetyltransferase / galactosamine-1-phosphate N-acetyltransferase: JH146_0795.

Name of this pathway: O-Antigen nucleotide sugar biosynthesis - Methanocaldococcus bathoardescens
KEGG pathway mjh00541
Class: Metabolism > Glycan biosynthesis and metabolism

Modules complete in this genome
* dTDP-L-Rha biosynthesis, Glc-1P => dTDP-L-Rha (M00793)
* UDP-ManNAcA biosynthesis, UDP-GlcNAc => UDP-ManNAcA (M01014)
